L-arginine biosynthesis in Geovibrio thiophilus

Class: Amino-acid biosynthesis. Proteins placed by automatic annotation (unreviewed entries).

Sub-pathway: N(2)-acetyl-L-ornithine from L-glutamate
Step 1 of 4: amino-acid N-acetyltransferase (EC 2.3.1.1); glutamate N-acetyltransferase (EC 2.3.1.35). Genes: argJ (EP073_12640, A0A3R5XYB3)
  L-glutamate + acetyl-CoA = N-acetyl-L-glutamate + CoA + H(+) [RHEA:24292]
  N(2)-acetyl-L-ornithine + L-glutamate = N-acetyl-L-glutamate + L-ornithine [RHEA:15349]
Step 2 of 4: acetylglutamate kinase (EC 2.7.2.8). Genes: argB (EP073_01250, A0A3R5UZH3)
  N-acetyl-L-glutamate + ATP = N-acetyl-L-glutamyl 5-phosphate + ADP [RHEA:14629]
Step 3 of 4: N-acetyl-gamma-glutamyl-phosphate reductase (EC 1.2.1.38). Genes: argC (EP073_12635, A0A410K199)
  N-acetyl-L-glutamate 5-semialdehyde + phosphate + NADP(+) = N-acetyl-L-glutamyl 5-phosphate + NADPH + H(+) [RHEA:21588]
Step 4 of 4: acetylornithine transaminase (EC 2.6.1.11). Genes: argD (EP073_05265, A0A3R5UXD8)
  N(2)-acetyl-L-ornithine + 2-oxoglutarate = N-acetyl-L-glutamate 5-semialdehyde + L-glutamate [RHEA:18049]

Sub-pathway: carbamoyl phosphate from bicarbonate
Step 1 of 1: carbamoyl-phosphate synthase (glutamine-hydrolyzing) (EC 6.3.5.5). Genes: carA (EP073_06285, A0A3R5X2L7)
  hydrogencarbonate + L-glutamine + 2 ATP + H2O = carbamoyl phosphate + L-glutamate + 2 ADP + phosphate + 2 H(+) [RHEA:18633]
  L-glutamine + H2O = L-glutamate + NH4(+) [RHEA:15889]
Step 1 of 1: carbamoyl-phosphate synthase (glutamine-hydrolyzing) (EC 6.3.5.5); carbamoyl-phosphate synthase (ammonia) (EC 6.3.4.16). Genes: carB (EP073_07645, A0A3R6AY71)
  hydrogencarbonate + L-glutamine + 2 ATP + H2O = carbamoyl phosphate + L-glutamate + 2 ADP + phosphate + 2 H(+) [RHEA:18633]
  hydrogencarbonate + NH4(+) + 2 ATP = carbamoyl phosphate + 2 ADP + phosphate + 2 H(+) [RHEA:18029]

Sub-pathway: L-arginine from L-ornithine and carbamoyl phosphate
Step 2 of 3: argininosuccinate synthase (EC 6.3.4.5). Genes: argG (EP073_05275, A0A3R5UUG9)
  L-citrulline + L-aspartate + ATP = 2-(N(omega)-L-arginino)succinate + AMP + diphosphate + H(+) [RHEA:10932]
Step 3 of 3: argininosuccinate lyase (EC 4.3.2.1). Genes: argH (EP073_00560, A0A410JUU1)
  2-(N(omega)-L-arginino)succinate = fumarate + L-arginine [RHEA:24020]
